Malonyl-CoA biosynthesis in Brachypteracias leptosomus

Class: Lipid metabolism. Proteins placed by automatic annotation (unreviewed entries).

Other members. Genes: Acac (BRALEP_R12839, A0A7L2VFZ0)
